Organism: Vagococcus salmoninarum. Proteins placed by automatic annotation (unreviewed entries).

Sub-pathway: acetyl-CoA from acetate
Step 1 of 2: acetate kinase (EC 2.7.2.1). Genes: ackA (CBF35_05595, A0A429ZSK5)
  acetate + ATP = acetyl phosphate + ADP [RHEA:11352]

Pathway: acetyl-CoA biosynthesis (metabolic intermediate biosynthesis) in Vagococcus salmoninarum.
